# DNA damage response > homologous recombination repair (HR) > DNA resection MRE11-RAD50-NBS1 (MRN) complex

Organism: Oryza alta
Source: MapMan bin assignment (PLAZA 5.0)

DNA damage response > homologous recombination repair (HR) > DNA resection MRE11-RAD50-NBS1 (MRN) complex > component MRE11 (3):
- GWHGAZTO046926
- GWHGAZTO031677
- GWHGAZTO045704

DNA damage response > homologous recombination repair (HR) > DNA resection MRE11-RAD50-NBS1 (MRN) complex > component RAD50 (1):
- GWHGAZTO018541

DNA damage response > homologous recombination repair (HR) > DNA resection MRE11-RAD50-NBS1 (MRN) complex > component NBS1 (3):
- GWHGAZTO009116
- GWHGAZTO061452
- GWHGAZTO061453

Identifier: 14.3.3
Parent bin: DNA damage response > homologous recombination repair (HR)
Child terms with annotated genes: DNA damage response > homologous recombination repair (HR) > DNA resection MRE11-RAD50-NBS1 (MRN) complex > component MRE11 (3); DNA damage response > homologous recombination repair (HR) > DNA resection MRE11-RAD50-NBS1 (MRN) complex > component RAD50 (1); DNA damage response > homologous recombination repair (HR) > DNA resection MRE11-RAD50-NBS1 (MRN) complex > component NBS1 (3)
